# Photosynthesis > photophosphorylation > photosystem II > assembly > regulatory protein (Psb28)

Organism: Lonicera japonica
Source: MapMan bin assignment (PLAZA 5.0)

Genes assigned to this bin (1):
- Lj1C74G4

Identifier: 1.1.1.3.9
Parent bin: Photosynthesis > photophosphorylation > photosystem II > assembly
